Organism: Solanum tuberosum
Source: MapMan bin assignment (Mercator4 v7, UniTato)

Genes assigned to this bin (1):
- Soltu.DM.08G028440

MapMan bin: 29 > 2 > 5 > 3 > 5
Identifier: 29.2.5.3.5
Parent bin: 29 > 2 > 5 > 3
